Acetyl-CoA biosynthesis in Pseudocercospora fuligena

Class: Metabolic intermediate biosynthesis. Proteins placed by automatic annotation (unreviewed entries).

Sub-pathway: acetyl-CoA from acetate
Step 1 of 2: acetate kinase (EC 2.7.2.1). Genes: HII31_01006 (A0A8H6VPD4)
  acetate + ATP = acetyl phosphate + ADP [RHEA:11352]
